D-glucarate degradation in Streptomyces chartreusis NRRL 3882

Class: Carbohydrate acid metabolism. Proteins placed by automatic annotation (unreviewed entries).

Sub-pathway: 2,5-dioxopentanoate from D-glucarate
Step 2 of 2: 5-dehydro-4-deoxyglucarate dehydratase (EC 4.2.1.41). Genes: dapA_4 (SCNRRL3882_5392, A0A2N9BF26), dapA_6 (SCNRRL3882_6156, A0A2N9BH56), dapA_8 (SCNRRL3882_7100, A0A2N9BJW7)
  5-dehydro-4-deoxy-D-glucarate + H(+) = 2,5-dioxopentanoate + CO2 + H2O [RHEA:24608]
